Taurine biosynthesis in Eudyptes chrysocome

Class: Organosulfur biosynthesis. Proteins placed by automatic annotation (unreviewed entries).

Sub-pathway: hypotaurine from L-cysteine
Step 1 of 2: cysteine dioxygenase (EC 1.13.11.20). Genes: CDO1 (FQV12_0007495, A0A8J4KG73)
  L-cysteine + O2 = 3-sulfino-L-alanine + H(+) [RHEA:20441]
